Pantothenate and CoA biosynthesis - Georhizobium profundi
KEGG pathway abaw00770
Organism: Georhizobium profundi (Prokaryotes > Bacteria > Alphaproteobacteria > Georhizobium)
Genes are placed on KEGG's reference pathway by orthology. The organism may not use every step.
Class: Metabolism > Metabolism of cofactors and vitamins

[Coenzyme A biosynthesis, pantothenate => CoA (module M00120, complete in this genome)]
Step 1: Pantothenate => D-4'-Phosphopantothenate. ATP + Pantothenate <=> ADP + D-4'-Phosphopantothenate (R03018, EC 2.7.1.33). Catalysed by type I pantothenate kinase: D5400_02510.
Step 2: D-4'-Phosphopantothenate => (R)-4'-Phosphopantothenoyl-L-cysteine. CTP + D-4'-Phosphopantothenate + L-Cysteine <=> CMP + Diphosphate + (R)-4'-Phosphopantothenoyl-L-cysteine (R04231, EC 6.3.2.5). Catalysed by phosphopantothenoylcysteine decarboxylase / phosphopantothenate---cysteine ligase: coaBC (D5400_21165).
Step 3: (R)-4'-Phosphopantothenoyl-L-cysteine => Pantetheine 4'-phosphate. (R)-4'-Phosphopantothenoyl-L-cysteine <=> Pantetheine 4'-phosphate + CO2 (R03269, EC 4.1.1.36). Catalysed by phosphopantothenoylcysteine decarboxylase / phosphopantothenate---cysteine ligase: coaBC.
Step 4: Pantetheine 4'-phosphate <=> Dephospho-CoA. ATP + Pantetheine 4'-phosphate <=> Diphosphate + Dephospho-CoA (R03035, EC 2.7.7.3). Catalysed by pantetheine-phosphate adenylyltransferase: D5400_13135.
Step 5: Dephospho-CoA => CoA. ATP + Dephospho-CoA <=> ADP + CoA (R00130, EC 2.7.1.24). Catalysed by dephospho-CoA kinase: D5400_02595.

[Pyrimidine degradation, uracil => beta-alanine, thymine => 3-aminoisobutanoate (module M00046, complete in this genome)]
Step 1: Uracil <=> 5,6-Dihydrouracil. 5,6-Dihydrouracil + NAD+ <=> Uracil + NADH + H+ (R00977, EC 1.3.1.1). Catalysed by dihydropyrimidine dehydrogenase (NAD+) subunit PreT: D5400_09255; dihydropyrimidine dehydrogenase (NAD+) subunit PreA: preA (D5400_09270).
Step 2: 5,6-Dihydrouracil => 3-Ureidopropionate. 5,6-Dihydrouracil + H2O <=> 3-Ureidopropionate (R02269, EC 3.5.2.2). Catalysed by dihydropyrimidinase: hydA (D5400_09305).
Step 3: 3-Ureidopropionate => beta-Alanine. 3-Ureidopropionate + H2O <=> beta-Alanine + CO2 + Ammonia (R00905, EC 3.5.1.6). Catalysed by beta-ureidopropionase / N-carbamoyl-L-amino-acid hydrolase: D5400_09295.
Step 4: New starting compound: Thymine => (R)-5,6-Dihydrothymine. (R)-5,6-Dihydrothymine + NAD+ <=> Thymine + NADH + H+ (R11026, EC 1.3.1.1). Catalysed by dihydropyrimidine dehydrogenase (NAD+) subunit PreT: D5400_09255; dihydropyrimidine dehydrogenase (NAD+) subunit PreA: preA.
Step 5: (R)-5,6-Dihydrothymine => (R)-3-Ureidoisobutyrate. (R)-5,6-Dihydrothymine + H2O <=> (R)-3-Ureidoisobutyrate (R03055, EC 3.5.2.2). Catalysed by dihydropyrimidinase: hydA.
Step 6: (R)-3-Ureidoisobutyrate => (R)-3-Amino-2-methylpropanoate. (R)-3-Ureidoisobutyrate + H2O <=> (R)-3-Amino-2-methylpropanoate + CO2 + Ammonia (R04666, EC 3.5.1.6). Catalysed by beta-ureidopropionase / N-carbamoyl-L-amino-acid hydrolase: D5400_09295.

[Further reactions]
- L-Valine <=> 3-Methyl-2-oxobutanoic acid. L-Valine + 2-Oxoglutarate <=> 3-Methyl-2-oxobutanoic acid + L-Glutamate (R01214, EC 2.6.1.42). Catalysed by branched-chain amino acid aminotransferase: D5400_07760, D5400_16740.
- (R)-Pantoate + beta-Alanine => Pantothenate. ATP + (R)-Pantoate + beta-Alanine <=> AMP + Diphosphate + Pantothenate (R02473, EC 6.3.2.1). Catalysed by pantoate--beta-alanine ligase: D5400_21145.
- 3-Aminopropanal => beta-Alanine. 3-Aminopropanal + NAD+ + H2O <=> beta-Alanine + NADH + H+ (R00904, EC 1.2.1.3). Catalysed by aldehyde dehydrogenase (NAD+): D5400_06935, D5400_10060.
- Pantetheine 4'-phosphate <=> Dephospho-CoA. Dephospho-CoA + H2O <=> Pantetheine 4'-phosphate + AMP (R03036, EC 3.6.1.9). Catalysed by nucleoside triphosphate diphosphatase: D5400_12945.
- CoA + Apo-[acyl-carrier protein] => Acyl-carrier protein + Adenosine 3',5'-bisphosphate. CoA + Apo-[acyl-carrier protein] <=> Adenosine 3',5'-bisphosphate + Acyl-carrier protein (R01625, EC 2.7.8.7). Catalysed by holo-[acyl-carrier protein] synthase: D5400_15575.
- Pyruvate => (S)-2-Acetolactate. (S)-2-Acetolactate + CO2 <=> 2 Pyruvate (R00226, EC 2.2.1.6). Catalysed by acetolactate synthase I/II/III large subunit: D5400_08195, D5400_08625; acetolactate synthase I/III small subunit: ilvN (D5400_08630).
- (S)-2-Acetolactate => (R)-2,3-Dihydroxy-3-methylbutanoate. (R)-2,3-Dihydroxy-3-methylbutanoate + NADP+ <=> (S)-2-Acetolactate + NADPH + H+ (R04439, EC 1.1.1.86). Catalysed by ketol-acid reductoisomerase: ilvC (D5400_08685).
- (R)-2,3-Dihydroxy-3-methylbutanoate => 3-Methyl-2-oxobutanoic acid. (R)-2,3-Dihydroxy-3-methylbutanoate <=> 3-Methyl-2-oxobutanoic acid + H2O (R04441, EC 4.2.1.9). Catalysed by dihydroxy-acid dehydratase: D5400_07685, ilvD (D5400_13800).
- Pantetheine => Pantetheine 4'-phosphate. ATP + Pantetheine <=> ADP + Pantetheine 4'-phosphate (R02971, EC 2.7.1.33). Catalysed by type I pantothenate kinase: D5400_02510.
- N-((R)-Pantothenoyl)-L-cysteine => (R)-4'-Phosphopantothenoyl-L-cysteine. ATP + N-((R)-Pantothenoyl)-L-cysteine <=> ADP + (R)-4'-Phosphopantothenoyl-L-cysteine (R04391, EC 2.7.1.33). Catalysed by type I pantothenate kinase: D5400_02510.

[Modules complete in this genome]
- Valine/isoleucine biosynthesis, pyruvate => valine / 2-oxobutanoate => isoleucine (M00019)
- Pyrimidine degradation, uracil => beta-alanine, thymine => 3-aminoisobutanoate (M00046)
- Coenzyme A biosynthesis, pantothenate => CoA (M00120)
